Removal of superoxide radicals

Organism: Citrullus lanatus
Source: Plant Reactome R-CLA-1119403

Inferred computationally, by protein orthology, from the curated rice pathway; names of forms and residue numbers follow that pathway's proteins.

Part of: Reactive oxygen species (ROS) homeostasis

Steps (the source gives no order):

(1) Superoxide dismutase cytosol
Inputs: H+ + O2.-
Outputs: O2 + H2O2
Compartment: cytosol
Catalyst: Cla008698, superoxide dismutase copper chaperone activity
Where:
  O2.- = superoxide
Follows, from another pathway: RBOHs generate superoxide from oxygen in plasma membrane (in Generation of superoxide radicals)

(2) Superoxide dismutase mt
Inputs: H+ + O2.-
Outputs: O2 + H2O2
Compartment: mitochondrial matrix
Catalyst: Cla008101 [mitochondrion]
Follows, from another pathway: RBOHs generate superoxide from oxygen during respiration in the mitochondria (in Generation of superoxide radicals)

(3) Superoxide dismutase plastid
Inputs: 2 H+ [plastid stroma] + O2.- [plastid stroma]
Outputs: H2O2 [plastid stroma] + O2 [plastid]
Catalyst: SOD/SODCC [plastid], superoxide dismutase activity (EC 1.15.1.1)
Where:
  SOD/SODCC = any of Homologues of superoxide dismutase, Cla008698
  Homologues of superoxide dismutase = any of Cla010691, Cla011317
Follows, from another pathway: RBOH generate superoxide from oxygen in plastid (in Generation of superoxide radicals)
Leads on, in another pathway, to: Removal of superoxide radicals

Members (4): Cla008101, Cla008698, Cla010691, Cla011317